A KEGG organism pathway
Organism: Chelonia mydas (green sea turtle) (Eukaryotes > Animals > Reptiles > Testudines)
Genes are placed on KEGG's reference pathway by orthology. The organism may not use every step.

Interactions and regulation (reference wiring, genes placed by orthology):
- Calcium cation binds GUCA1B group (GUCA1B, GUCA1A, GUCA1C, 102936745 [GUCA1]).
- GUCA1B group inhibits GUCY2D.
- GUCY2D activates 3',5'-Cyclic GMP.
- RCVRN inhibits GRK7/GRK1.
- RCVRN binds Calcium cation.
- Calcium cation binds CALM1 group (CALM1, CALML6, CALM2, CALML4, CALM3, 102930460 [CALM], 102933404 [CALM], 122461428 [CALM]).
- CALM1 group inhibits CNGA1/CNGB1.
- 3',5'-Cyclic GMP binds CNGA1/CNGB1.
- RCVRN dissociates from Calcium cation.
- GRK7/GRK1 inhibits RHO/102946021 [RHO] by phosphorylation.
- RHO/102946021 [RHO] activates GNAT2/GNAT1/GNB1.
- GNAT2/GNAT1/GNB1 activates PDE6G/102935293 [PDE6B].
- SAG inhibits RHO/102946021 [RHO].
- RGS9 inhibits GNAT2/GNAT1/GNB1.
- Magnesium cation binds GUCA1B group.
- GUCA1B group activates GUCY2D.
- RHO/102946021 [RHO] binds 11-cis-Retinal.
- Retinal binds RHO/102946021 [RHO].
- 3',5'-Cyclic GMP dissociates from CNGA1/CNGB1.

Genes:
- GRK7 (102935951): rhodopsin kinase GRK7 [K00909; EC 2.7.11.14]
- GRK1 (102942787): rhodopsin kinase GRK1 [K00909; EC 2.7.11.14]
- 102930460: calmodulin-1 [K02183]
- CALM1 (102932045): calmodulin-1 isoform X2 [K02183]
- 102933404: calmodulin-A [K02183]
- CALML6 (102937453): calmodulin-like protein 6 [K02183]
- CALM2 (102947195): calmodulin-2 [K02183]
- CALML4 (102947444): calmodulin-like protein 4 [K02183]
- CALM3 (119564375): calmodulin-3 [K02183]
- 122461428: calmodulin [K02183]
- RHO (102937412): rhodopsin [K04250]
- 102946021: blue-sensitive opsin [K04250]
- GNB1 (102937681): guanine nucleotide-binding protein G(I)/G(S)/G(T) subunit beta-1 [K04536]
- GNAT2 (102931784): guanine nucleotide-binding protein G(t) subunit alpha 1/2 [K04631]
- GNAT1 (102934746): guanine nucleotide-binding protein G(t) subunit alpha 1/2 [K04631]
- CNGA1 (102933608): cyclic nucleotide gated channel alpha 1 [K04948]
- CNGB1 (102932667): cyclic nucleotide gated channel beta 1 [K04952]
- GUCA1B (102934841): guanylate cyclase activator 1 [K08328]
- GUCA1A (102935074): guanylate cyclase activator 1 [K08328]
- 102936745: guanylate cyclase activator 1 [K08328]
- GUCA1C (102944507): guanylate cyclase activator 1 [K08328]
- GUCY2D (102946484): retinal guanylyl cyclase 1 [K12321; EC 4.6.1.2]
- SLC24A1 (102935748): sodium/potassium/calcium exchanger 1 [K13749]
- 102935293: rod cGMP-specific 3',5'-cyclic phosphodiesterase subunit beta isoform X2 [K13756; EC 3.1.4.35]
- PDE6G (102929735): retinal rod rhodopsin-sensitive cGMP 3',5'-cyclic phosphodiesterase subunit gamma [K13759]
- RCVRN (102945438): recoverin [K13764]
- RGS9 (102931666): regulator of G-protein signaling 9 [K13765]
- SAG (102944124): S-arrestin [K19627]

This pathway is Phototransduction - Chelonia mydas (green sea turtle).
KEGG pathway cmy04744
Class: Organismal Systems > Sensory system

Phototransduction is a biochemical process by which the photoreceptor cells generate electrical signals in response to captured photons. The vertebrate cascade starts with the absorption of photons by the photoreceptive pigments, the rhodopsins, which consist of a membrane embedded chromophore, 11-cis-retinal, and a G-protein-coupled receptor, opsin. The photon isomerizes 11-cis-retinal to all-trans-retinal which induces a structural change that activates the opsin. This triggers hydrolysis of cGMP by activating a transducinphosphodiesterase 6 (PDE6) cascade, which results in closure of the cGMP-gated cation channels (CNG) in the plasma membrane and membrane hyperpolarization. The hyperpolarization of the membrane potential of the photoreceptor cell modulates the release of neurotransmitters to downstream cells. Recovery from light involves the deactivation of the light- activated intermediates: photolyzed rhodopsin is phosphorylated by rhodopsin kinase (RK) and subsequently capped off by arrestin; GTP-binding transducin alpha subunit deactivates through a process that is stimulated by RGS9.
